Organism: Winogradskyella aurantia. Proteins placed by automatic annotation (unreviewed entries).

Other members. Genes: CA834_14050 (A0A265UMS5)

Pathway: L-phenylalanine degradation (amino-acid degradation) in Winogradskyella aurantia.
